Organism: Salana multivorans. Proteins placed by automatic annotation (unreviewed entries).

Sub-pathway: (S)-dihydroorotate from bicarbonate
Step 1 of 3: carbamoyl-phosphate synthase (glutamine-hydrolyzing) (EC 6.3.5.5); glutaminase (EC 3.5.1.2). Genes: carA (EDD28_3000, A0A3N2D1C4)
  hydrogencarbonate + L-glutamine + 2 ATP + H2O = carbamoyl phosphate + L-glutamate + 2 ADP + phosphate + 2 H(+) [RHEA:18633]
  L-glutamine + H2O = L-glutamate + NH4(+) [RHEA:15889]
Step 1 of 3: carbamoyl-phosphate synthase (glutamine-hydrolyzing) (EC 6.3.5.5); carbamoyl-phosphate synthase (ammonia) (EC 6.3.4.16). Genes: carB (EDD28_2999, A0A3N2D1F8)
  hydrogencarbonate + L-glutamine + 2 ATP + H2O = carbamoyl phosphate + L-glutamate + 2 ADP + phosphate + 2 H(+) [RHEA:18633]
  hydrogencarbonate + NH4(+) + 2 ATP = carbamoyl phosphate + 2 ADP + phosphate + 2 H(+) [RHEA:18029]
Step 2 of 3: aspartate carbamoyltransferase (EC 2.1.3.2). Genes: pyrB (EDD28_3003, A0A3N2D1D8)
  carbamoyl phosphate + L-aspartate = N-carbamoyl-L-aspartate + phosphate + H(+) [RHEA:20013]
Step 3 of 3: dihydroorotase (EC 3.5.2.3). Genes: pyrC (EDD28_3002, A0A3N2D286)
  (S)-dihydroorotate + H2O = N-carbamoyl-L-aspartate + H(+) [RHEA:24296]

Sub-pathway: orotate from (S)-dihydroorotate (quinone route)
Step 1 of 1: dihydroorotate dehydrogenase (quinone) (EC 1.3.5.2). Genes: pyrD (EDD28_3137, A0A3N2D1R1)
  (S)-dihydroorotate + a quinone = orotate + a quinol [RHEA:30187]

Sub-pathway: UMP from orotate
Step 1 of 2: orotate phosphoribosyltransferase (EC 2.4.2.10). Genes: pyrE (EDD28_1647, A0A3N2DC97)
  orotidine 5'-phosphate + diphosphate = orotate + 5-phospho-alpha-D-ribose 1-diphosphate [RHEA:10380]
Step 2 of 2: orotidine-5'-phosphate decarboxylase (EC 4.1.1.23). Genes: pyrF (EDD28_2998, A0A3N2D1C8)
  orotidine 5'-phosphate + H(+) = UMP + CO2 [RHEA:11596]

Pathway: UMP biosynthesis via de novo pathway (pyrimidine metabolism) in Salana multivorans.
